Organism: Melittangium boletus DSM 14713. Proteins placed by automatic annotation (unreviewed entries).

Sub-pathway: L-seryl-tRNA(Sec) from L-serine and tRNA(Sec)
Step 1 of 1: serine--tRNA ligase (EC 6.1.1.11). Genes: serS (MEBOL_005209, A0A250IKI7)
  tRNA(Sec) + L-serine + ATP = L-seryl-tRNA(Sec) + AMP + diphosphate + H(+) [RHEA:42580]
  tRNA(Ser) + L-serine + ATP = L-seryl-tRNA(Ser) + AMP + diphosphate + H(+) [RHEA:12292]

Sub-pathway: selenocysteinyl-tRNA(Sec) from L-seryl-tRNA(Sec) (bacterial route)
Step 1 of 1: L-seryl-tRNA(Sec) selenium transferase (EC 2.9.1.1). Genes: selA (MEBOL_006460, A0A250IP65)
  L-seryl-tRNA(Sec) + selenophosphate + H(+) = L-selenocysteinyl-tRNA(Sec) + phosphate [RHEA:22728]

Pathway: selenocysteinyl-tRNA(Sec) biosynthesis (aminoacyl-trna biosynthesis) in Melittangium boletus DSM 14713.
